Organism: Xanthomarina spongicola. Proteins placed by automatic annotation (unreviewed entries).

Member: 6-carboxytetrahydropterin synthase (EC 4.1.2.50). Genes: LX78_02062 (A0A316DKS9), LX78_00119 (A0A316DTA0)
  7,8-dihydroneopterin 3'-triphosphate + H2O = 6-carboxy-5,6,7,8-tetrahydropterin + triphosphate + acetaldehyde + 2 H(+) [RHEA:27966]
Member: 7-carboxy-7-deazaguanine synthase (EC 4.3.99.3). Genes: queE (LX78_02608, A0A316DIJ6)
  6-carboxy-5,6,7,8-tetrahydropterin + H(+) = 7-carboxy-7-carbaguanine + NH4(+) [RHEA:27974]

Pathway: 7-cyano-7-deazaguanine biosynthesis (purine metabolism) in Xanthomarina spongicola.
